Orientia tsutsugamushi JJOtsu6
==============================

Carbohydrate-active enzymes of this genome, by CAZy family (locus or protein name [GenBank protein]).
Taxonomy ID: 784
Lineage: cellular organisms; Bacteria; Pseudomonadati; Pseudomonadota; Alphaproteobacteria; Rickettsiales; Rickettsiaceae; Rickettsieae; Orientia
Glycoside Hydrolases (GH) in 2 proteins; GlycosylTransferases (GT) in 5 proteins

GH23
  ACA347_01770 [XEO06184.1]
GHnc
  ACA347_08270 [XEO05374.1]
GT2
  ACA347_01390 [XEO06130.1]
GT4
  ACA347_01780 [XEO06186.1]
GT28
  ACA347_05355 (MurG) [XEO06663.1]
GT119
  ACA347_05360 [XEO06664.1]
  ACA347_10035 (RodA) [XEO05616.1]